Chorismate biosynthesis in Tilletiopsis washingtonensis

Class: Metabolic intermediate biosynthesis. Proteins placed by automatic annotation (unreviewed entries).

Sub-pathway: chorismate from D-erythrose 4-phosphate and phosphoenolpyruvate
Step 1 of 7: 3-deoxy-7-phosphoheptulonate synthase (EC 2.5.1.54). Genes: FA09DRAFT_328472 (A0A316ZF85)
  D-erythrose 4-phosphate + phosphoenolpyruvate + H2O = 7-phospho-2-dehydro-3-deoxy-D-arabino-heptonate + phosphate [RHEA:14717]
Step 5 of 7: shikimate kinase (EC 2.7.1.71). Genes: FA09DRAFT_312980 (A0A316Z1W8)
  shikimate + ATP = 3-phosphoshikimate + ADP + H(+) [RHEA:13121]
Step 6 of 7: 3-phosphoshikimate 1-carboxyvinyltransferase (EC 2.5.1.19); 3-dehydroquinate synthase (EC 4.2.3.4); 3-dehydroquinate dehydratase (EC 4.2.1.10); shikimate dehydrogenase (NADP(+)) (EC 1.1.1.25); shikimate kinase (EC 2.7.1.71). Genes: FA09DRAFT_330549 (A0A316ZB07)
  3-phosphoshikimate + phosphoenolpyruvate = 5-O-(1-carboxyvinyl)-3-phosphoshikimate + phosphate [RHEA:21256]
  7-phospho-2-dehydro-3-deoxy-D-arabino-heptonate = 3-dehydroquinate + phosphate [RHEA:21968]
  3-dehydroquinate = 3-dehydroshikimate + H2O [RHEA:21096]
  shikimate + NADP(+) = 3-dehydroshikimate + NADPH + H(+) [RHEA:17737]
  shikimate + ATP = 3-phosphoshikimate + ADP + H(+) [RHEA:13121]
Step 7 of 7: chorismate synthase (EC 4.2.3.5). Genes: FA09DRAFT_306542 (A0A316ZBW8)
  5-O-(1-carboxyvinyl)-3-phosphoshikimate = chorismate + phosphate [RHEA:21020]
